# Starch and sucrose metabolism - Mesorhizobium opportunistum
KEGG pathway mop00500
Organism: Mesorhizobium opportunistum (Prokaryotes > Bacteria > Alphaproteobacteria > Mesorhizobium)
Derived from the reference map by orthology, which does not show that the pathway is active here.
Class: Metabolism > Carbohydrate metabolism

Glycogen biosynthesis, glucose-1P => glycogen/starch (module M00854, complete in this genome):
1. D-Glucose 1-phosphate => UDP-glucose. UTP + D-Glucose 1-phosphate <=> Diphosphate + UDP-glucose (R00289, EC 2.7.7.9). Catalysed by UTP--glucose-1-phosphate uridylyltransferase: Mesop_0230, Mesop_1928.
2. UDP-glucose => Amylose. Reaction R00292. No gene is listed for this step.
3. From the substrate of step 1: D-Glucose 1-phosphate => ADP-glucose. ATP + D-Glucose 1-phosphate <=> Diphosphate + ADP-glucose (R00948, EC 2.7.7.27). Catalysed by glucose-1-phosphate adenylyltransferase: Mesop_5452.
4. ADP-glucose => Amylose. ADP-glucose + Amylose <=> ADP + Amylose (R02421, EC 2.4.1.21). Catalysed by starch synthase: Mesop_5451.
5. Amylose <=> Starch (R02110, EC 2.4.1.18). Catalysed by 1,4-alpha-glucan branching enzyme: Mesop_5453.

Glycogen degradation, glycogen => glucose-6P (module M00855, partly present):
1. Starch => D-Glucose 1-phosphate. Starch + Orthophosphate <=> Amylose + D-Glucose 1-phosphate (R02111, EC 2.4.1.1). Catalysed by glycogen phosphorylase: Mesop_5454; glycogen debranching enzyme: Mesop_5449.
2. D-Glucose 1-phosphate <=> D-Glucose 6-phosphate (R08639, EC 5.4.2.2). Catalysed by phosphoglucomutase: Mesop_5450; phosphomannomutase / phosphoglucomutase: Mesop_2978, Mesop_5436.

Further reactions:
- D-Glucose 1-phosphate => CDP-glucose. CTP + D-Glucose 1-phosphate <=> Diphosphate + CDP-glucose (R00956, EC 2.7.7.33). Catalysed by glucose-1-phosphate cytidylyltransferase: Mesop_2969.
- D-Glucose => D-Glucose 6-phosphate. ATP + D-Glucose <=> ADP + D-Glucose 6-phosphate (R00299, EC 2.7.1.2). Catalysed by glucokinase: Mesop_0786; glucokinase: Mesop_5822.
- D-Glucose 6-phosphate <=> D-Fructose 6-phosphate (R00771, EC 5.3.1.9). Catalysed by glucose-6-phosphate isomerase: Mesop_0127.
- UDP-glucose + D-Glucose 6-phosphate => alpha,alpha'-Trehalose 6-phosphate. UDP-glucose + alpha-D-Glucose 6-phosphate <=> UDP + alpha,alpha'-Trehalose 6-phosphate (R02737, EC 2.4.1.15). Catalysed by trehalose 6-phosphate synthase: Mesop_4216.
- alpha,alpha'-Trehalose 6-phosphate => alpha,alpha-Trehalose. alpha,alpha'-Trehalose 6-phosphate + H2O <=> alpha,alpha-Trehalose + Orthophosphate (R02778, EC 3.1.3.12). Catalysed by trehalose 6-phosphate phosphatase: Mesop_4217.
- Cellulose => Cellodextrin. Cellulose + H2O <=> Cellulose + Cellodextrin (R11307, EC 3.2.1.4). Catalysed by endoglucanase: Mesop_1314.
- Cellodextrin <=> Cellobiose (R11308, EC 3.2.1.4). Catalysed by endoglucanase: Mesop_1314.
- Starch => D-Glucose. Starch + H2O <=> D-Glucose + Starch (R01790, EC 3.2.1.3). Catalysed by glucoamylase: Mesop_1102.
- Maltose => D-Glucose. Maltose + H2O <=> 2 D-Glucose (R00028, EC 3.2.1.20). Catalysed by alpha-glucosidase: Mesop_0375, Mesop_5448.
- Dextrin => D-Glucose. Dextrin + H2O <=> D-Glucose + Dextrin (R01791, EC 3.2.1.3). Catalysed by glucoamylase: Mesop_1102.
- Sucrose => D-Glucose + D-Fructose. Sucrose + H2O <=> D-Fructose + D-Glucose (R00801, EC 3.2.1.20). Catalysed by alpha-glucosidase: Mesop_0375, Mesop_5448.
- D-Fructose => D-Fructose 6-phosphate. ATP + D-Fructose <=> ADP + D-Fructose 6-phosphate (R00760, EC 2.7.1.4). Catalysed by fructokinase: Mesop_5460.

Modules complete in this genome:
- Glycogen biosynthesis, glucose-1P => glycogen/starch (M00854)
